Agmatine biosynthesis in Pseudomonas reidholzensis

Class: Amine and polyamine biosynthesis. Proteins placed by automatic annotation (unreviewed entries).

Sub-pathway: agmatine from L-arginine
Step 1 of 1: arginine decarboxylase (EC 4.1.1.19). Genes: speA (CCOS865_05049, A0A383S099)
  L-arginine + H(+) = agmatine + CO2 [RHEA:17641]
